Organism: Natronorubrum aibiense. Proteins placed by automatic annotation (unreviewed entries).

Sub-pathway: L-threonine from L-aspartate
Step 1 of 5: aspartate kinase (EC 2.7.2.4). Genes: GCU68_06315 (A0A5P9P2U4)
  L-aspartate + ATP = 4-phospho-L-aspartate + ADP [RHEA:23776]
Step 4 of 5: homoserine kinase (EC 2.7.1.39). Genes: thrB (GCU68_08820, A0A5P9P399)
  L-homoserine + ATP = O-phospho-L-homoserine + ADP + H(+) [RHEA:13985]
Step 5 of 5: threonine synthase (EC 4.2.3.1). Genes: GCU68_04970 (A0A5P9P1B5)
  O-phospho-L-homoserine + H2O = L-threonine + phosphate [RHEA:10840]

Not placed at a step:
Other members. Genes: GCU68_02620 (A0A5P9P0C2)

Pathway: L-threonine biosynthesis (amino-acid biosynthesis) in Natronorubrum aibiense.
